L-cysteine biosynthesis in Galbibacter marinus

Class: Amino-acid biosynthesis. Proteins placed by automatic annotation (unreviewed entries).

Sub-pathway: L-cysteine from L-serine
Step 2 of 2: cysteine synthase (EC 2.5.1.47). Genes: cysM (I215_04085, K2PX83)
  O-acetyl-L-serine + hydrogen sulfide = L-cysteine + acetate [RHEA:14829]
